Polar auxin transport

Organism: Erythranthe guttata
Source: Plant Reactome R-MGU-8858053; GO: auxin polar transport (GO:0009926)

Inferred computationally, by protein orthology, from the curated rice pathway; names of forms and residue numbers follow that pathway's proteins.

Part of: Auxin transport; Root gravitropism

Steps (the source gives no order; links and order are inferred where one step's product is used by another):

1. Auxin efflux transport (plasma membrane)
Inputs: IAA(-) [cytosol]
Outputs: IAA(-) [periplasmic space]
Catalysed by: (PIN) Auxin efflux transporter [plasma membrane], auxin efflux transmembrane transporter activity
Where:
  IAA(-) = indole-3-acetate
  (PIN) Auxin efflux transporter = any of Homologues of PIN1d, Migut.H00890.1
  Homologues of PIN1d = any of Migut.J01508.1, Migut.J01639.1, Migut.E00429.1, Migut.L00994.1, Migut.D01545.1, Migut.I00299.1
Followed by: step 2

2. Auxin influx transport (plasma membrane)
Inputs: IAA(-) [periplasmic space]
Outputs: IAA(-) [cytosol]
Catalysed by: Homologues of YSL15 [plasma membrane], iron-nicotianamine transmembrane transporter activity
Where:
  Homologues of YSL15 = any of Migut.F00171.1, Migut.A01097.1, Migut.F01004.1
Followed by: step 1

Participating genes (10): Migut.A01097.1, Migut.D01545.1, Migut.E00429.1, Migut.F00171.1, Migut.F01004.1, Migut.H00890.1, Migut.I00299.1, Migut.J01508.1, Migut.J01639.1, Migut.L00994.1